L-glutamate degradation via mesaconate pathway in Vallitalea guaymasensis

Class: Amino-acid degradation. Proteins placed by automatic annotation (unreviewed entries).

Sub-pathway: acetate and pyruvate from L-glutamate
Step 1 of 4: methylaspartate mutase (EC 5.4.99.1). Genes: glmE (HYG85_02140, A0A8J8M7F7), glmS (HYG85_02150, A0A8J8M7L9)
  (2S,3S)-3-methyl-L-aspartate = L-glutamate [RHEA:12857]
Step 2 of 4: methylaspartate ammonia-lyase (EC 4.3.1.2). Genes: HYG85_02135 (A0A8J8SAY3)
  (2S,3S)-3-methyl-L-aspartate = mesaconate + NH4(+) [RHEA:12829]
